Pathway: ABC transporters - Haloferax volcanii SVX82
KEGG pathway hln02010
Organism: Haloferax volcanii SVX82 (Prokaryotes > Archaea > Methanobacteriota > Haloferax)
Genes are placed on KEGG's reference pathway by orthology. The organism may not use every step.
Class: Environmental Information Processing > Membrane transport

The ATP-binding cassette (ABC) transporters form one of the largest known protein families, and are widespread in bacteria, archaea, and eukaryotes. They couple ATP hydrolysis to active transport of a wide variety of substrates such as ions, sugars, lipids, sterols, peptides, proteins, and drugs. The structure of a prokaryotic ABC transporter usually consists of three components; typically two integral membrane proteins each having six transmembrane segments, two peripheral proteins that bind and hydrolyze ATP, and a periplasmic (or lipoprotein) substrate-binding protein. Many of the genes for the three components form operons as in fact observed in many bacterial and archaeal genomes. On the other hand, in a typical eukaryotic ABC transporter, the membrane spanning protein and the ATP-binding protein are fused, forming a multi-domain protein with the membrane-spanning domain (MSD) and the nucleotide-binding domain (NBD).

Interactions and regulation (reference wiring, genes placed by orthology):
Orthophosphate is linked to the complex of pstb + psta + pstc + psts (relation type not given).
Molybdate/Tungstate is linked to the complex of wtpB + wtpA (relation type not given).
Tungstate is linked to the complex of tupC + tupA + tupB (relation type not given).
Orthophosphoric monoester is linked to the complex of phnc + phne/phne2 + phnd (relation type not given).
Alkanesulfonate is linked to the complex of ssuB + ssuC + ssuA (relation type not given).
Thiamine is linked to the complex of thiQ + thiP + thiB (relation type not given).
Fe3+ is linked to the complex of afuc + afub + afua (relation type not given).
Maltose/Maltodextrin is linked to ugpC group (ugpC, malk, ugpC2, ugpC3, ugpC4, ugpC5) (relation type not given).
Galactose oligosaccharide/Cyclomaltodextrin/Maltodextrin is linked to the complex of ugpC group + malg + malf + male (relation type not given).
L-Valine/L-Leucine/L-Isoleucine is linked to the complex of livf2 group (livf2, livf3, livf4, livf) + livg/livg2/livg3 + livh2 group (livh2, livm2, livm3, livm4, livm) + livh3 group (livh2, livh3, livh4, livh) + livk4/livk/livk2 (relation type not given).
Melibiose/Raffinose/Isomaltotriose is linked to ugpC group (relation type not given).
Mannitol/D-Sorbitol is linked to ugpC group (relation type not given).
Urea is linked to the complex of livf + SVXHx_0146 [urtD] + livm + livh + livk (relation type not given).
Sucrose/Maltose/alpha,alpha-Trehalose is linked to ugpC group (relation type not given).
Oligopeptide is linked to dppd (relation type not given).
alpha,alpha-Trehalose/Maltose is linked to the complex of ugpE2 + ugpA2 + ugpB2 (relation type not given).
Cellobiose is linked to ugpC group (relation type not given).
alpha-1,5-L-Arabinobiose/alpha-1,5-L-Arabinotriose/alpha-1,5-L-Arabinotetraose is linked to ugpC group (relation type not given).
Chitobiose is linked to ugpC group (relation type not given).
D-Glucose/D-Mannose is linked to the complex of ugpC group + ugpE + ugpA + ugpB (relation type not given).
Adenosine/Inosine/Uridine is linked to the complex of med/SVXHx_2588 [bmpA] + SVXHx_1364 [nupC]/SVXHx_2585 [nupC] + SVXHx_1366 [nupA]/SVXHx_2587 [nupA] + SVXHx_1365 [nupB]/SVXHx_2586 [nupB] (relation type not given).
Zinc cation is linked to the complex of znuC + znuB + znuA (relation type not given).
Cobalt ion is linked to the complex of cbiq + cbim + cbio + cbim2 (relation type not given).
Nickel is linked to the complex of cbiq + cbim + cbio (relation type not given).
Biotin is linked to the complex of ecft + ecfa2 + bioy (relation type not given).
Biotin is linked to the complex of ecft + bioy (relation type not given).
sn-Glycerol 3-phosphate is linked to the complex of ugpC6 + ugpE5 + ugpA5 + ugpB5 (relation type not given).

Genes:
tupB (SVXHx_2728): ABC-type tungstate transport system, permease component [K05772]
tupA (SVXHx_2729): ABC-type tungstate transport system, periplasmiccomponent [K05773]
tupC (SVXHx_2730): ABC-type tungstate transport system, ATPase component [K06857; EC 7.3.2.6]
wtpA (SVXHx_3484): ABC-type molybdate/tungstate transport system, periplasmic component [K15495]
wtpB (SVXHx_3483): ABC-type molybdate/tungstate transport system, permease component [K15496]
ssuA (SVXHx_1552): ABC-type sulfonate transport system, periplasmiccomponent [K15553]
ssuC (SVXHx_1551): ABC-type sulfonate transport system, permease component [K15554]
ssuB (SVXHx_1550): ABC-type sulfonate transport system, ATPase component [K15555; EC 7.6.2.14]
afua (SVXHx_1661): ABC-type Fe3 transport system, periplasmic component [K02012]
afub (SVXHx_1662): ABC-type Fe3 transport system, permease component [K02011]
afuc (SVXHx_1663): ABC-type Fe3 transport system, ATPase component [K02010; EC 7.2.2.7]
thiB (SVXHx_0021): ABC-type thiamine transport system, periplasmic component [K02064]
thiP (SVXHx_0020): ABC-type thiamine transport system, permease component [K02063]
thiQ (SVXHx_0019): ABC-type thiamine transport system, ATPase component [K02062; EC 7.6.2.15]
ugpC (SVXHx_0487): ABC-type sugar transport system, ATPase component [K10112; EC 7.5.2.-]
malk (SVXHx_0517): ABC-type maltose transport system, ATPase component [K10112; EC 7.5.2.-]
ugpC2 (SVXHx_1909): ABC-type sugar transport system, ATPase component [K10112; EC 7.5.2.-]
ugpC3 (SVXHx_2453): ABC-type sugar transport system, ATPase component [K10112; EC 7.5.2.-]
ugpC (SVXHx_3028): ABC-type sugar transport system, ATPase component [K10112; EC 7.5.2.-]
ugpC2 (SVXHx_3092): ABC-type sugar transport system, ATPase component [K10112; EC 7.5.2.-]
ugpC3 (SVXHx_3363): ABC-type sugar transport system, ATPase component [K10112; EC 7.5.2.-]
ugpC4 (SVXHx_3435): ABC-type sugar transport system, ATPase component [K10112; EC 7.5.2.-]
ugpC5 (SVXHx_3436): ABC-type sugar transport system, ATPase component [K10112; EC 7.5.2.-]
ugpC (SVXHx_4139): ABC-type sugar transport system, ATPase component [K10112; EC 7.5.2.-]
male (SVXHx_0516): Maltose-binding periplasmic protein [K15770]
malf (SVXHx_0515): ABC-type maltose transport system, permease component [K15771]
malg (SVXHx_0514): ABC-type maltose transport system, permease component [K15772]
ugpB2 (SVXHx_1906): ABC-type sugar transport system, periplasmic component [K10236]
ugpA2 (SVXHx_1907): ABC-type sugar transport system, permease component [K10237]
ugpE2 (SVXHx_1908): ABC-type sugar transport system, permease component [K10238]
med (SVXHx_1367): ABC-type uncharacterized transport system, periplasmic component [K07335]
SVXHx_2588: ABC-type uncharacterized transport system, periplasmic component/surface lipoprotein [K07335]
SVXHx_1365: ABC-type uncharacterized transport system, permease component [K23535]
SVXHx_2586: ABC-type uncharacterized transport system, permease component [K23535]
SVXHx_1364: ABC-type uncharacterized transport system, permease component [K23536]
SVXHx_2585: putative ABC-type transport system, permease component [K23536]
SVXHx_1366: ABC-type uncharacterized transport system, ATPase component [K23537]
SVXHx_2587: ABC-type uncharacterized transport system, ATPase component [K23537]
ugpB (SVXHx_0484): ABC-type sugar transport system, periplasmic component [K17315]
ugpA (SVXHx_0485): ABC-type sugar transport system, permease component [K17316]
ugpE (SVXHx_0486): ABC-type sugar transport system, permease component [K17317]
ugpB5 (SVXHx_3512): ABC-type sugar transport system, periplasmic component [K05813]
ugpA5 (SVXHx_3511): ABC-type sugar transport system, permease component [K05814]
ugpE5 (SVXHx_3510): ABC-type sugar transport system, permease component [K05815]
ugpC6 (SVXHx_3509): ABC-type sugar transport system, ATPase component [K05816; EC 7.6.2.10]
psts (SVXHx_2239): ABC-type phosphate transport system, periplasmiccomponent [K02040]
psts (SVXHx_4151): ABC-type phosphate transport system, periplasmiccomponent [K02040]
pstc (SVXHx_2238): ABC-type phosphate transport system, permease component [K02037]
pstc (SVXHx_4150): ABC-type phosphate transport system, permease component [K02037]
psta (SVXHx_2237): ABC-type phosphate transport system, permease component [K02038]
psta (SVXHx_4149): ABC-type phosphate transport system, permease component [K02038]
pstb (SVXHx_2236): ABC-type phosphate transport system, ATPase component [K02036; EC 7.3.2.1]
pstb (SVXHx_4148): ABC-type phosphate transport system, ATPase component [K02036; EC 7.3.2.1]
phnd (SVXHx_0402): ABC-type phosphate/phosphonate transport system,periplasmic component [K02044]
phnd (SVXHx_4167): ABC-type phosphonate transport system, periplasmic component [K02044]
phne (SVXHx_0400): ABC-type phosphate/phosphonate transport system,permease component [K02042]
phne (SVXHx_4169): ABC-type phosphonate transport system, permease component [K02042]
phne2 (SVXHx_4170): ABC-type phosphonate transport system, permease component [K02042]
phnc (SVXHx_0401): ABC-type phosphate/phosphonate transport system,ATPase component [K02041; EC 7.3.2.2]
phnc (SVXHx_4168): ABC-type phosphonate transport system, ATPase component [K02041; EC 7.3.2.2]
livk4 (SVXHx_1143): ABC-type branched-chain amino acid transport system, periplasmic component [K01999]
livk (SVXHx_4055): ABC-type branched-chain amino acid transport system, periplasmic component [K01999]
livk2 (SVXHx_4115): ABC-type branched-chain amino acid transport system, periplasmic component [K01999]
livh2 (SVXHx_0854): ABC-type branched-chain amino acid transport system, permease component [K01997]
livh3 (SVXHx_1144): ABC-type branched-chain amino acid transport system, permease component [K01997]
livh4 (SVXHx_1800): ABC-type branched-chain amino acid transport system, permease component [K01997]
livh (SVXHx_4054): ABC-type branched-chain amino acid transport system, permease component [K01997]
livh2 (SVXHx_4116): ABC-type branched-chain amino acid transport system, permease component [K01997, K01998]
livm2 (SVXHx_0855): ABC-type branched-chain amino acid transport system, permease component [K01998]
livm3 (SVXHx_1145): ABC-type branched-chain amino acid transport system, permease component [K01998]
livm4 (SVXHx_1801): ABC-type branched-chain amino acid transport system, permease component [K01998]
livm (SVXHx_3036): ABC-type branched-chain amino acid transport system, permease component [K01998]
livm (SVXHx_4053): ABC-type branched-chain amino acid transport system, permease component [K01998]
livg (SVXHx_0856): ABC-type branched-chain amino acid transport system, ATPase component [K01995]
livg2 (SVXHx_1146): ABC-type branched-chain amino acid transport system, ATPase component [K01995]
livg3 (SVXHx_1802): ABC-type branched-chain amino acid transport system, ATPase component [K01995]
livg (SVXHx_3035): ABC-type branched-chain amino acid transport system, ATPase component [K01995]
livg (SVXHx_4052): ABC-type branched-chain amino acid transport system, ATPase component [K01995]
livg2 (SVXHx_4117): ABC-type branched-chain amino acid transport system, ATPase component [K01995]
livf2 (SVXHx_0857): ABC-type branched-chain amino acid transport system, ATPase component [K01996]
livf3 (SVXHx_1147): ABC-type branched-chain amino acid transport system, ATPase component [K01996]
livf4 (SVXHx_1803): ABC-type branched-chain amino acid transport system, ATPase component [K01996]
livf (SVXHx_3034): ABC-type branched-chain amino acid transport system, ATPase component [K01996]
livf (SVXHx_4051): ABC-type branched-chain amino acid transport system, ATPase component [K01996]
livf2 (SVXHx_4118): ABC-type branched-chain amino acid transport system, ATPase component [K01996]
livk (SVXHx_0149): ABC-type branched-chain amino acid transport system, periplasmic component [K11959]
livh (SVXHx_0148): ABC-type branched-chain amino acid transport system, permease component [K11960]
livm (SVXHx_0147): ABC-type branched-chain amino acid transport system, permease component [K11961]
SVXHx_0146: putative ABC-type transport system, ATPase component [K11962]
livf (SVXHx_0145): ABC-type branched-chain amino acid transport system, ATPase component [K11963]
dppd (SVXHx_3309): ABC-type dipeptide/oligopeptide/nickel transportsystem, ATPase component [K10823, K15583]
znuA (SVXHx_2209): ABC-type Mn/Zn transport system, periplasmic component/surface adhesin [K09815]
znuA (SVXHx_4023): ABC-type Mn/Zn transport system, periplasmic component/surface adhesin [K09815]
znuB (SVXHx_2207): ABC-type Mn/Zn transport system, permease component [K09816]
znuB (SVXHx_4025): ABC-type Mn/Zn transport system, permease component [K09816]
znuC (SVXHx_2208): ABC-type Mn/Zn transport system, ATPase component [K09817; EC 7.2.2.20]
znuC (SVXHx_4024): ABC-type Mn/Zn transport system, ATPase component [K09817; EC 7.2.2.20]
cbim2 (SVXHx_2199): ABC-type Co2 transport system, permease component [K02009]
cbim (SVXHx_2198): ABC-type Co2 transport system, permease component [K02007]
cbiq (SVXHx_2200): ABC-type Co2 transport system, permease component [K02008]
cbio (SVXHx_2201): ABC-type Co2 transport system, ATPase component [K02006]
bioy (SVXHx_0220): Biotin transport system substrate-specific component [K03523]
ecft (SVXHx_0218): Energy-coupling factor transporter transmembrane protein EcfT [K16783]
ecfa2 (SVXHx_0219): Energy-coupling factor transporter ATP-binding protein EcfA2 [K16784; EC 7.6.2.-]
ecft (SVXHx_3075): Energy-coupling factor transporter transmembrane protein [K16785]
SVXHx_0845: ABC-2 family transporter [K19341]
nosf (SVXHx_0846): Copper ABC transporter ATP-binding protein [K19340]
nosd (SVXHx_0847): Copper ABC transporter substrate-binding protein [K07218]
